# Phenylalanine metabolism - Lautropia mirabilis
KEGG pathway lmir00360
Organism: Lautropia mirabilis (Prokaryotes > Bacteria > Betaproteobacteria > Lautropia)
The steps and any description are KEGG's general ones. This genome's genes are matched to them by orthology.
Only part of this genome's gene assignments is listed here.
Class: Metabolism > Amino acid metabolism

Reactions:
  2-Hydroxy-2,4-pentadienoate => 4-Hydroxy-2-oxopentanoate. 2-Hydroxy-2,4-pentadienoate + H2O <=> 4-Hydroxy-2-oxopentanoate (R02601, EC 4.2.1.80). Catalysed by 2-keto-4-pentenoate hydratase: amnF (NCTC12852_00489).
  5-Carboxy-2-pentenoyl-CoA => (3S)-3-Hydroxyadipyl-CoA. 5-Carboxy-2-pentenoyl-CoA + H2O <=> (3S)-3-Hydroxyadipyl-CoA (R06942, EC 4.2.1.17). Catalysed by enoyl-CoA hydratase: echA8_1 (NCTC12852_00010).
  (3S)-3-Hydroxyadipyl-CoA => 3-Oxoadipyl-CoA. (3S)-3-Hydroxyadipyl-CoA + NAD+ <=> 3-Oxoadipyl-CoA + NADH + H+ (R06941, EC 1.1.1.157). Catalysed by 3-hydroxybutyryl-CoA dehydrogenase: fadB2 (NCTC12852_00641).
  Phenylpyruvate <=> L-Phenylalanine. L-Phenylalanine + 2-Oxoglutarate <=> Phenylpyruvate + L-Glutamate (R00694, EC 2.6.1.57, 2.6.1.9). Catalysed by histidinol-phosphate aminotransferase: hisC2_1 (NCTC12852_01220), hisC2_2 (NCTC12852_01766); aromatic-amino-acid transaminase: tyrB (NCTC12852_01771).
  D-Phenylalanine => Phenylpyruvate. D-Phenylalanine + H2O + Quinone <=> Phenylpyruvate + Ammonia + Hydroquinone (R01374, EC 1.4.5.1). Catalysed by D-amino-acid dehydrogenase: soxB (NCTC12852_02018).
  D-Phenylalanine <=> Phenylpyruvate. D-Phenylalanine + 2-Oxoglutarate <=> Phenylpyruvate + D-Glutamate (R01582, EC 2.6.1.21). Catalysed by D-alanine transaminase: dat (NCTC12852_00632).
